# Protein translocation > chloroplast > inner envelope Sec2 post-import insertion system > component SecY2

Organism: Oryza sativa Japonica Group
Source: MapMan bin assignment (MapMan store resource 541)

Genes assigned to this bin (1):
- LOC4338708 (preprotein translocase subunit SCY2, chloroplastic)

Identifier: 23.1.4.2
Parent bin: Protein translocation > chloroplast > inner envelope Sec2 post-import insertion system
